misc > gluco-, galacto- and mannosidases
Physcomitrium patens, MapMan bin assignment (MapMan 3, cosmoss V1.6)

Identifier: 26.3
Parent bin: misc
Child terms with annotated genes: misc > gluco-, galacto- and mannosidases > alpha-galactosidase (23); misc > gluco-, galacto- and mannosidases > beta-galactosidase (7); misc > gluco-, galacto- and mannosidases > alpha-mannosidase (2); misc > gluco-, galacto- and mannosidases > endoglucanase (15); misc > gluco-, galacto- and mannosidases > glycosyl hydrolase family 5 (2)

Genes assigned to this bin (50):
- Pp1s110_112V6.1
- Pp1s110_99V6.1
- Pp1s114_133V6.1
- Pp1s114_133V6.2
- Pp1s114_133V6.3
- Pp1s114_165V6.1
- Pp1s115_190V6.1
- Pp1s11_175V6.1
- Pp1s130_43V6.1
- Pp1s137_79V6.1
- Pp1s138_14V6.1
- Pp1s149_10V6.1
- Pp1s170_62V6.1
- Pp1s171_56V6.1
- Pp1s171_56V6.2
- Pp1s176_127V6.1
- Pp1s180_63V6.1
- Pp1s1821_1V6.1
- Pp1s1_726V6.1
- Pp1s217_8V6.1
- Pp1s22_312V6.1
- Pp1s22_312V6.2
- Pp1s22_64V6.1
- Pp1s237_14V6.1
- Pp1s23_181V6.1
- Pp1s23_181V6.2
- Pp1s25_336V6.1
- Pp1s309_65V6.1
- Pp1s309_65V6.2
- Pp1s313_34V6.1
- Pp1s37_355V6.1
- Pp1s37_35V6.1
- Pp1s39_162V6.1
- Pp1s41_160V6.1
- Pp1s429_16V6.1
- Pp1s49_195V6.1
- Pp1s53_47V6.1
- Pp1s53_47V6.2
- Pp1s53_97V6.1
- Pp1s58_280V6.1
- Pp1s5_225V6.1
- Pp1s6_208V6.1
- Pp1s74_122V6.1
- Pp1s76_8V6.1
- Pp1s76_8V6.2
- Pp1s98_250V6.1
- Pp1s99_248V6.1
- Pp1s9_78V6.1
- Pp1s9_78V6.2
- Pp1s9_78V6.3

Further genes annotated to more specific terms (45):
Pp1s281_10V6.1, Pp1s157_35V6.1, Pp1s52_244V6.2, Pp1s189_71V6.1, Pp1s41_235V6.1, Pp1s264_36V6.1, Pp1s24_113V6.1, Pp1s43_19V6.1, Pp1s20_262V6.1, Pp1s100_139V6.1, Pp1s129_147V6.1, Pp1s109_267V6.1, Pp1s6_50V6.1, Pp1s19_105V6.1, Pp1s35_333V6.1, Pp1s94_121V6.1, Pp1s100_137V6.1, Pp1s77_136V6.1, Pp1s60_116V6.1, Pp1s190_6V6.1, Pp1s11_406V6.1, Pp1s140_141V6.1, Pp1s119_138V6.1, Pp1s10_144V6.1, Pp1s5_330V6.1,
Pp1s157_63V6.1, Pp1s86_178V6.1, Pp1s52_244V6.1, Pp1s109_267V6.2, Pp1s20_387V6.1, Pp1s80_46V6.1, Pp1s25_97V6.1, Pp1s281_10V6.2, Pp1s114_176V6.1, Pp1s65_69V6.1, Pp1s60_162V6.1, Pp1s149_266V6.1, Pp1s376_19V6.1, Pp1s245_102V6.1, Pp1s242_48V6.1, Pp1s80_200V6.1, Pp1s308_21V6.1, Pp1s264_60V6.1, Pp1s13_451V6.1, Pp1s189_65V6.1
